A KEGG organism pathway
Organism: Brachybacterium huguangmaarense (Prokaryotes > Bacteria > Actinomycetota > Brachybacterium)
The steps and any description are KEGG's general ones. This genome's genes are matched to them by orthology.

## Reaction sequence 1
(1) L-Aspartate => 4-Phospho-L-aspartate. ATP + L-Aspartate <=> ADP + 4-Phospho-L-aspartate (R00480, EC 2.7.2.4). Catalysed by aspartate kinase: BRM3_02325.
(2) 4-Phospho-L-aspartate => L-Aspartate 4-semialdehyde. L-Aspartate 4-semialdehyde + Orthophosphate + NADP+ <=> 4-Phospho-L-aspartate + NADPH + H+ (R02291, EC 1.2.1.11). Catalysed by aspartate-semialdehyde dehydrogenase: BRM3_02320.
(3) L-Aspartate 4-semialdehyde => (2S,4S)-4-Hydroxy-2,3,4,5-tetrahydrodipicolinate. L-Aspartate 4-semialdehyde + Pyruvate <=> (2S,4S)-4-Hydroxy-2,3,4,5-tetrahydrodipicolinate + H2O (R10147, EC 4.3.3.7). Catalysed by 4-hydroxy-tetrahydrodipicolinate synthase: dapA (BRM3_07690).
(4) (2S,4S)-4-Hydroxy-2,3,4,5-tetrahydrodipicolinate => 2,3,4,5-Tetrahydrodipicolinate. 2,3,4,5-Tetrahydrodipicolinate + NAD+ + H2O <=> (2S,4S)-4-Hydroxy-2,3,4,5-tetrahydrodipicolinate + NADH + H+ (R04198, EC 1.17.1.8). Catalysed by 4-hydroxy-tetrahydrodipicolinate reductase: dapB (BRM3_07655). Alternatively: 2,3,4,5-Tetrahydrodipicolinate + NADP+ + H2O <=> (2S,4S)-4-Hydroxy-2,3,4,5-tetrahydrodipicolinate + NADPH + H+ (R04199, EC 1.17.1.8). Catalysed by 4-hydroxy-tetrahydrodipicolinate reductase: dapB.
(5) 2,3,4,5-Tetrahydrodipicolinate => N-Succinyl-2-L-amino-6-oxoheptanedioate. Succinyl-CoA + 2,3,4,5-Tetrahydrodipicolinate + H2O <=> CoA + N-Succinyl-2-L-amino-6-oxoheptanedioate (R04365, EC 2.3.1.117). Catalysed by 2,3,4,5-tetrahydropyridine-2,6-dicarboxylate N-succinyltransferase: dapD (BRM3_14665).
(6) N-Succinyl-2-L-amino-6-oxoheptanedioate <=> N-Succinyl-LL-2,6-diaminoheptanedioate. N-Succinyl-LL-2,6-diaminoheptanedioate + 2-Oxoglutarate <=> N-Succinyl-2-L-amino-6-oxoheptanedioate + L-Glutamate (R04475, EC 2.6.1.17). Catalysed by acetylornithine/N-succinyldiaminopimelate aminotransferase: BRM3_08065; N-succinyldiaminopimelate aminotransferase: BRM3_04835.
(7) N-Succinyl-LL-2,6-diaminoheptanedioate => LL-2,6-Diaminoheptanedioate. N-Succinyl-LL-2,6-diaminoheptanedioate + H2O <=> Succinate + LL-2,6-Diaminoheptanedioate (R02734, EC 3.5.1.18). Catalysed by succinyl-diaminopimelate desuccinylase: dapE (BRM3_14640).
(8) LL-2,6-Diaminoheptanedioate <=> meso-2,6-Diaminoheptanedioate (R02735, EC 5.1.1.7). Catalysed by diaminopimelate epimerase: dapF (BRM3_07750).
(9) meso-2,6-Diaminoheptanedioate => L-Lysine. meso-2,6-Diaminoheptanedioate <=> L-Lysine + CO2 (R00451, EC 4.1.1.20). Catalysed by diaminopimelate decarboxylase: BRM3_05880, lysA (BRM3_09980).

## Further reactions
  2-Oxoadipate <=> L-2-Aminoadipate. L-2-Aminoadipate + 2-Oxoglutarate <=> 2-Oxoadipate + L-Glutamate (R01939, EC 2.6.1.39). Catalysed by 2-aminoadipate transaminase: BRM3_07130.
  meso-2,6-Diaminoheptanedioate => UDP-N-acetylmuramoyl-L-alanyl-gamma-D-glutamyl-meso-2,6-diaminopimelate. ATP + UDP-N-acetylmuramoyl-L-alanyl-D-glutamate + meso-2,6-Diaminoheptanedioate <=> ADP + Orthophosphate + UDP-N-acetylmuramoyl-L-alanyl-gamma-D-glutamyl-meso-2,6-diaminopimelate (R02788, EC 6.3.2.13). Catalysed by UDP-N-acetylmuramoyl-L-alanyl-D-glutamate--2,6-diaminopimelate ligase: BRM3_07840.
  UDP-N-acetylmuramoyl-L-alanyl-gamma-D-glutamyl-meso-2,6-diaminopimelate => UDP-N-acetylmuramoyl-L-alanyl-D-glutamyl-6-carboxy-L-lysyl-D-alanyl-D-alanine. ATP + UDP-N-acetylmuramoyl-L-alanyl-gamma-D-glutamyl-meso-2,6-diaminopimelate + D-Alanyl-D-alanine <=> ADP + Orthophosphate + UDP-N-acetylmuramoyl-L-alanyl-D-glutamyl-6-carboxy-L-lysyl-D-alanyl-D-alanine (R04617, EC 6.3.2.10). Catalysed by UDP-N-acetylmuramoyl-tripeptide--D-alanyl-D-alanine ligase: BRM3_07845.
  L-Homoserine <=> L-Aspartate 4-semialdehyde. L-Homoserine + NAD+ <=> L-Aspartate 4-semialdehyde + NADH + H+ (R01773, EC 1.1.1.3). Catalysed by homoserine dehydrogenase: BRM3_09985.
  L-Homoserine <=> L-Aspartate 4-semialdehyde. L-Homoserine + NADP+ <=> L-Aspartate 4-semialdehyde + NADPH + H+ (R01775, EC 1.1.1.3). Catalysed by homoserine dehydrogenase: BRM3_09985.

This pathway is Lysine biosynthesis - Brachybacterium huguangmaarense.
KEGG pathway bhq00300
Class: Metabolism > Amino acid metabolism

## Modules complete in this genome
  Lysine biosynthesis, succinyl-DAP pathway, aspartate => lysine (M00016)
